Glycine cleavage in Thermoanaerobacter italicus Ab9

Genome GCF_000025645.1 (Clostridia); 5 of 5 orthologous groups present.

- GcvP1, Glycine cleavage system protein P (pyridoxal-binding), N-terminal domain (COG0403; EC 1.4.4.2): THIT_RS01275 (WP_012994408.1, 446 aa)
  N(6)-[(R)-lipoyl]-L-lysyl-[glycine-cleavage complex H protein] + glycine + H(+) = N(6)-[(R)-S(8)-aminomethyldihydrolipoyl]-L-lysyl-[glycine-cleavage complex H protein] + CO2
- GcvP2, Glycine cleavage system protein P (pyridoxal-binding), C-terminal domain (COG1003; EC 1.4.4.2): THIT_RS01270 (WP_012994407.1, 484 aa)
  N(6)-[(R)-lipoyl]-L-lysyl-[glycine-cleavage complex H protein] + glycine + H(+) = N(6)-[(R)-S(8)-aminomethyldihydrolipoyl]-L-lysyl-[glycine-cleavage complex H protein] + CO2
- GcvT, Glycine cleavage system protein T (aminomethyltransferase) (COG0404; EC 2.1.2.10): THIT_RS01290 (WP_012994410.1, 374 aa)
  N(6)-[(R)-S(8)-aminomethyldihydrolipoyl]-L-lysyl-[protein] + (6S)-5,6,7,8-tetrahydrofolate = N(6)-[(R)-dihydrolipoyl]-L-lysyl-[protein] + (6R)-5,10-methylene-5,6,7,8-tetrahydrofolate + NH4(+)
- GcvH, Glycine cleavage system protein H (lipoate-binding) (COG0509): THIT_RS01280 (WP_012994409.1, 126 aa)
- Lpd, Dihydrolipoyl dehydrogenase (COG1249; EC 1.8.1.4): THIT_RS01300 (WP_012994412.1, 551 aa), THIT_RS04760 (WP_044018912.1, 606 aa), THIT_RS07490 (WP_012995495.1, 450 aa), THIT_RS08370 (WP_044018929.1, 446 aa)
  N(6)-[(R)-dihydrolipoyl]-L-lysyl-[protein] + NAD(+) = N(6)-[(R)-lipoyl]-L-lysyl-[protein] + NADH + H(+)
